Organism: Caloramator australicus RC3. Proteins placed by automatic annotation (unreviewed entries).

Member: UDP-N-acetylglucosamine diphosphorylase (EC 2.7.7.23); glucosamine-1-phosphate N-acetyltransferase (EC 2.3.1.157). Genes: glmU (CAAU_0639, I7KSU2)
  N-acetyl-alpha-D-glucosamine 1-phosphate + UTP + H(+) = UDP-N-acetyl-alpha-D-glucosamine + diphosphate [RHEA:13509]
  alpha-D-glucosamine 1-phosphate + acetyl-CoA = N-acetyl-alpha-D-glucosamine 1-phosphate + CoA + H(+) [RHEA:13725]

Pathway: LPS lipid A biosynthesis (bacterial outer membrane biogenesis) in Caloramator australicus RC3.
